Organism: Natronomonas pharaonis DSM 2160, genome GCF_000026045.1 (Euryarchaeota); 9 of 12 orthologous groups of one pathway present.

- MetL1, Aspartate kinase (COG0527; EC 2.7.2.4): NP_RS01405 (WP_011322002.1, 394 aa)
  L-aspartate + ATP = 4-phospho-L-aspartate + ADP
- Asd, Aspartate-semialdehyde dehydrogenase (COG0136; EC 1.2.1.11): NP_RS04925 (WP_011322715.1, 345 aa)
  L-aspartate 4-semialdehyde + phosphate + NADP(+) = 4-phospho-L-aspartate + NADPH + H(+)
- DapA, 4-hydroxy-tetrahydrodipicolinate synthase (COG0329; EC 4.3.3.7): NP_RS03725 (WP_011322470.1, 294 aa)
  L-aspartate 4-semialdehyde + pyruvate = (2S,4S)-4-hydroxy-2,3,4,5-tetrahydrodipicolinate + H2O + H(+)
- DapB, 4-hydroxy-tetrahydrodipicolinate reductase (COG0289; EC 1.17.1.8): NP_RS03730 (WP_011322471.1, 246 aa)
  (1) (S)-2,3,4,5-tetrahydrodipicolinate + NAD(+) + H2O = (2S,4S)-4-hydroxy-2,3,4,5-tetrahydrodipicolinate + NADH + H(+). (2) (S)-2,3,4,5-tetrahydrodipicolinate + NADP(+) + H2O = (2S,4S)-4-hydroxy-2,3,4,5-tetrahydrodipicolinate + NADPH + H(+)
- DapD, Tetrahydrodipicolinate N-succinyltransferase (COG2171; EC 2.3.1.117): NP_RS03735 (WP_011322472.1, 278 aa)
  (S)-2,3,4,5-tetrahydrodipicolinate + succinyl-CoA + H2O = (S)-2-succinylamino-6-oxoheptanedioate + CoA
- AbgB, N-acetyldiaminopimelate deacetylase (COG1473; EC 3.5.1.47): NP_RS10085 (WP_011323746.1, 423 aa)
  N-acetyl-(2S,6S)-2,6-diaminopimelate + H2O = (2S,6S)-2,6-diaminopimelate + acetate
- LysA, Diaminopimelate decarboxylase (COG0019; EC 4.1.1.20): NP_RS04110 (WP_011322548.1, 410 aa)
  meso-2,6-diaminopimelate + H(+) = L-lysine + CO2
- LysX, LysW-2-aminoadipate ligase (COG0189; EC 6.3.2.43): NP_RS00025 (WP_011321734.1, 289 aa), NP_RS10580 (WP_049939665.1, 449 aa), NP_RS11675 (WP_011324073.1, 294 aa), NP_RS12935 (WP_011324329.1, 287 aa)
  [amino-group carrier protein]-C-terminal-L-glutamate + L-2-aminoadipate + ATP = [amino-group carrier protein]-C-terminal-N-(1,4-dicarboxybutan-1-yl)-L-glutamine + ADP + phosphate + H(+)
- Saccharopine reductase, EC 1.5.1.10 (COG1748): NP_RS10480 (WP_011323824.1, 342 aa)
Not found in this genome: DapF (COG0253), ARO8 (COG1167), Lys2b (COG3320)

Pathway or system: Lysine biosynthesis.
